Organism: Mus musculus
Source: Rat Genome Database disease ontology annotations
Evidence codes: ISO sequence orthology

Genes annotated directly (1):
- Piga (phosphatidylinositol glycan anchor biosynthesis, class A): ISO from OMIM; ISO from ClinVar PMID:10087994

Disease: multiple congenital anomalies-hypotonia-seizures syndrome 2
A multiple congenital anomalies-hypotonia-seizures syndrome that is characterized by X-linked recessive inheritance of dysmorphic features, neonatal hypotonia, myoclonic seizures and variable abnormalities involving the central nervous, cardiac, and urinary systems that has material basis in mutation in the PIGA gene on chromosome Xp22.
Identifier: DOID:0080139
Synonyms: DEE20; developmental and epileptic encephalopathy 20; early infantile epileptic encephalopathy 20; EIEE20; glycosylphosphatidylinositol biosynthesis defect 4; GPIBD4
Parent terms: is a early infantile epileptic encephalopathy; is a X-linked recessive disease; is a multiple congenital anomalies-hypotonia-seizures syndrome; is a developmental and epileptic encephalopathy
